Pathway: Protein processing in endoplasmic reticulum - Treponema pallidum subsp. pallidum Nichols
KEGG pathway tpw04141
Organism: Treponema pallidum subsp. pallidum Nichols (Prokaryotes > Bacteria > Spirochaetota > Treponema)
Projected from a reference pathway through KEGG orthologs, so not all of it need apply to this organism.
Only part of this genome's gene assignments is listed here.
Class: Genetic Information Processing > Folding, sorting and degradation

The endoplasmic reticulum (ER) is a subcellular organelle where proteins are folded with the help of lumenal chaperones. Newly synthesized peptides enter the ER via the sec61 pore and are glycosylated. Correctly folded proteins are packaged into transport vesicles that shuttle them to the Golgi complex. Misfolded proteins are retained within the ER lumen in complex with molecular chaperones. Proteins that are terminally misfolded bind to BiP and are directed toward degradation through the proteasome in a process called ER-associated degradation (ERAD). Accumulation of misfolded proteins in the ER causes ER stress and activates a signaling pathway called the unfolded protein response (UPR). In certain severe situations, however, the protective mechanisms activated by the UPR are not sufficient to restore normal ER function and cells die by apoptosis.

[Genes]
  htpG (TPANIC_0984): molecular chaperone HtpG [K04079]
